Organism: Photobacterium profundum SS9, genome GCF_000196255.1 (Gammaproteobacteria); 6 of 8 orthologous groups of one pathway present.

- PdxB, 4-phosphoerythronate dehydrogenase (COG1052; EC 1.1.1.290): PBPR_RS02095 (WP_011217196.1, 334 aa), PBPR_RS06130 (WP_041393986.1, 331 aa)
  4-phospho-D-erythronate + NAD(+) = (R)-3-hydroxy-2-oxo-4-phosphooxybutanoate + NADH + H(+)
- dxs, Deoxyxylulose-5-phosphate synthase (COG1154; EC 2.2.1.7): PBPR_RS04075 (WP_011217557.1, 620 aa)
  D-glyceraldehyde 3-phosphate + pyruvate + H(+) = 1-deoxy-D-xylulose 5-phosphate + CO2
- pdxA, 4-hydroxy-L-threonine phosphate dehydrogenase PdxA (COG1995; EC 1.1.1.262): PBPR_RS02075 (WP_041393858.1, 330 aa)
  4-(phosphooxy)-L-threonine + NAD(+) = 3-amino-2-oxopropyl phosphate + CO2 + NADH
- pdxJ, Pyridoxine 5'-phosphate synthase PdxJ (COG0854; EC 2.6.99.2): PBPR_RS15700 (WP_011219661.1, 243 aa)
  3-amino-2-oxopropyl phosphate + 1-deoxy-D-xylulose 5-phosphate = pyridoxine 5'-phosphate + phosphate + 2 H2O + H(+)
- pdxK, Pyridoxal/pyridoxine/pyridoxamine kinase (COG2240; EC 2.7.1.35): PBPR_RS12895 (WP_011219197.1, 291 aa)
  pyridoxal + ATP = pyridoxal 5'-phosphate + ADP + H(+)
- pdxH, Pyridoxine/pyridoxamine 5'-phosphate oxidase (COG0259; EC 1.4.3.5): PBPR_RS28605 (WP_011221994.1, 211 aa)
  (1) pyridoxamine 5'-phosphate + O2 + H2O = pyridoxal 5'-phosphate + H2O2 + NH4(+). (2) pyridoxine 5'-phosphate + O2 = pyridoxal 5'-phosphate + H2O2
Not found in this genome: SNZ1 (COG0214), SNZ2 (COG0311)

Pathway or system: Pyridoxal phosphate biosynthesis.
